Thiamine biosynthesis in Thermoplasma volcanium GSS1

Genome GCF_000011185.1 (Thermoplasmatota); 6 of 11 orthologous groups present.

- ThiD, Hydroxymethylpyrimidine/phosphomethylpyrimidine kinase (COG0351; EC 2.7.1.49;EC 2.7.4.7): TVG_RS02680 (WP_010916771.1, 266 aa)
  4-amino-5-hydroxymethyl-2-methylpyrimidine + ATP = 4-amino-2-methyl-5-(phosphooxymethyl)pyrimidine + ADP + H(+); 4-amino-2-methyl-5-(phosphooxymethyl)pyrimidine + ATP = 4-amino-2-methyl-5-(diphosphooxymethyl)pyrimidine + ADP
- ThiS, Sulfur carrier protein ThiS (COG2104): TVG_RS00615 (WP_156769035.1, 64 aa)
- ThiE, Thiamine monophosphate synthase (COG0352; EC 2.5.1.3): TVG_RS02655 (WP_010916766.1, 211 aa)
  (1) 2-[(2R,5Z)-2-carboxy-4-methylthiazol-5(2H)-ylidene]ethyl phosphate + 4-amino-2-methyl-5-(diphosphooxymethyl)pyrimidine + 2 H(+) = thiamine phosphate + CO2 + diphosphate. (2) 2-(2-carboxy-4-methylthiazol-5-yl)ethyl phosphate + 4-amino-2-methyl-5-(diphosphooxymethyl)pyrimidine + 2 H(+) = thiamine phosphate + CO2 + diphosphate. (3) 4-methyl-5-(2-phosphooxyethyl)-thiazole + 4-amino-2-methyl-5-(diphosphooxymethyl)pyrimidine + H(+) = thiamine phosphate + diphosphate
- ThiI, Adenylyl- and sulfurtransferase ThiI (COG0301; EC 2.8.1.4): TVG_RS04255 (WP_010917048.1, 476 aa)
  [ThiI sulfur-carrier protein]-S-sulfanyl-L-cysteine + a uridine in tRNA + 2 reduced [2Fe-2S]-[ferredoxin] + ATP + H(+) = [ThiI sulfur-carrier protein]-L-cysteine + a 4-thiouridine in tRNA + 2 oxidized [2Fe-2S]-[ferredoxin] + AMP + diphosphate
- ThiH, 2-iminoacetate synthase ThiH (COG1060; EC 4.1.99.19): TVG_RS07355 (WP_010917635.1, 365 aa), TVG_RS07365 (WP_010917637.1, 366 aa)
  L-tyrosine + S-adenosyl-L-methionine + NADPH = 2-iminoacetate + 4-methylphenol + 5'-deoxyadenosine + L-methionine + NADP(+)
- ThiL, Thiamine monophosphate kinase (COG0611; EC 2.7.4.16): TVG_RS05380 (WP_010917260.1, 267 aa)
  thiamine phosphate + ATP = thiamine diphosphate + ADP
Not found in this genome: ThiC (COG0422), ThiG (COG2022), ThiM (COG2145), ThiN (COG1564), ThiR (COG1992)
